Tetrahydrofolate biosynthesis in Microbacterium lacticum

Class: Cofactor biosynthesis. Proteins placed by automatic annotation (unreviewed entries).

Sub-pathway: 2-amino-4-hydroxy-6-hydroxymethyl-7,8-dihydropteridine diphosphate from 7,8-dihydroneopterin triphosphate
Step 3 of 4: dihydroneopterin aldolase (EC 4.1.2.25). Genes: FHX68_2149 (A0A4Y3ULK1)
  7,8-dihydroneopterin = 6-hydroxymethyl-7,8-dihydropterin + glycolaldehyde [RHEA:10540]
Step 4 of 4: 2-amino-4-hydroxy-6-hydroxymethyldihydropteridine diphosphokinase (EC 2.7.6.3). Genes: FHX68_2150 (A0A4Y3UR58)
  6-hydroxymethyl-7,8-dihydropterin + ATP = (7,8-dihydropterin-6-yl)methyl diphosphate + AMP + H(+) [RHEA:11412]

Sub-pathway: 7,8-dihydrofolate from 2-amino-4-hydroxy-6-hydroxymethyl-7,8-dihydropteridine diphosphate and 4-aminobenzoate
Step 1 of 2: dihydropteroate synthase (EC 2.5.1.15). Genes: FHX68_2148 (A0A4Y3UNU3)
  (7,8-dihydropterin-6-yl)methyl diphosphate + 4-aminobenzoate = 7,8-dihydropteroate + diphosphate [RHEA:19949]

Sub-pathway: 5,6,7,8-tetrahydrofolate from 7,8-dihydrofolate
Step 1 of 1: dihydrofolate reductase (EC 1.5.1.3). Genes: FHX68_0015 (A0A543KY05)
  (6S)-5,6,7,8-tetrahydrofolate + NADP(+) = 7,8-dihydrofolate + NADPH + H(+) [RHEA:15009]
